Fatty acid biosynthesis in Flavobacterium hydrocarbonoxydans

Class: Lipid metabolism. Proteins placed by automatic annotation (unreviewed entries).

Member: enoyl-[acyl-carrier-protein] reductase (NADH) (EC 1.3.1.9); trans-2-enoyl-CoA reductase (NAD(+)) (EC 1.3.1.44). Genes: fabV (GON26_07765, A0A6I4NIE9)
  a 2,3-saturated acyl-[ACP] + NAD(+) = a (2E)-enoyl-[ACP] + NADH + H(+) [RHEA:10240]
  a 2,3-saturated acyl-CoA + NAD(+) = a (2E)-enoyl-CoA + NADH + H(+) [RHEA:18177]
Member: beta-ketoacyl-[acyl-carrier-protein] synthase III (EC 2.3.1.180). Genes: fabH (GON26_03950, A0A6I4NP94), fabH (GON26_09345, A0A6I4NTY6)
  malonyl-[ACP] + acetyl-CoA + H(+) = 3-oxobutanoyl-[ACP] + CO2 + CoA [RHEA:12080]
Member: 3-oxoacyl-[acyl-carrier-protein] reductase (EC 1.1.1.100). Genes: fabG (GON26_06235, A0A6I4NJ20)
  a (3R)-hydroxyacyl-[ACP] + NADP(+) = a 3-oxoacyl-[ACP] + NADPH + H(+) [RHEA:17397]
Member: beta-ketoacyl-[acyl-carrier-protein] synthase I (EC 2.3.1.41); beta-ketoacyl-[acyl-carrier-protein] synthase II (EC 2.3.1.179). Genes: fabF (GON26_19760, A0A6I4NVW9)
  a fatty acyl-[ACP] + malonyl-[ACP] + H(+) = a 3-oxoacyl-[ACP] + holo-[ACP] + CO2 [RHEA:22836]
  (9Z)-hexadecenoyl-[ACP] + malonyl-[ACP] + H(+) = 3-oxo-(11Z)-octadecenoyl-[ACP] + holo-[ACP] + CO2 [RHEA:55040]
Other members. Genes: accB (GON26_03955, A0A6I4NG13), acpP (GON26_19765, A0A6I4NQD9), acpP (GON26_05890, A0A6I4NRY6)
